Organism: Amycolatopsis vancoresmycina DSM 44592. Proteins placed by automatic annotation (unreviewed entries).

Member: anhydro-N-acetylmuramic acid kinase (EC 2.7.1.170). Genes: anmK (H480_23272, R1G3R9)
  1,6-anhydro-N-acetyl-beta-muramate + ATP + H2O = N-acetyl-D-muramate 6-phosphate + ADP + H(+) [RHEA:24952]

Pathway: 1,6-anhydro-N-acetylmuramate degradation (amino-sugar metabolism) in Amycolatopsis vancoresmycina DSM 44592.
